A KEGG organism pathway
Organism: Micromonospora carbonacea (Prokaryotes > Bacteria > Actinomycetota > Micromonospora)
Derived from the reference map by orthology, which does not show that the pathway is active here.

Reaction sequence 1 (genes listed for only part of it):
(1) L-Glutamate => 4-Aminobutanoate. Reaction R00261. No gene is listed for this step.
(2) 4-Aminobutanoate <=> Succinate semialdehyde. 4-Aminobutanoate + 2-Oxoglutarate <=> Succinate semialdehyde + L-Glutamate (R01648, EC 2.6.1.19). Catalysed by 4-aminobutyrate aminotransferase: HXZ27_21460; 4-aminobutyrate aminotransferase / (S)-3-amino-2-methylpropionate transaminase / 5-aminovalerate transaminase: gabT (HXZ27_05810).
(3) Succinate semialdehyde => Succinate. Succinate semialdehyde + NAD+ + H2O <=> Succinate + NADH + H+ (R00713, EC 1.2.1.16). Catalysed by succinate-semialdehyde dehydrogenase / glutarate-semialdehyde dehydrogenase: HXZ27_11290, HXZ27_12300, HXZ27_16530, HXZ27_20940, HXZ27_25760. Alternatively: Succinate semialdehyde + NADP+ + H2O <=> Succinate + NADPH + H+ (R00714, EC 1.2.1.16, 1.2.1.79). Catalysed by succinate-semialdehyde dehydrogenase / glutarate-semialdehyde dehydrogenase: HXZ27_11290, HXZ27_12300, HXZ27_16530, HXZ27_20940, HXZ27_25760.

Further reactions:
  L-Glutamate <=> Ammonia + 2-Oxoglutarate. L-Glutamate + NAD+ + H2O <=> 2-Oxoglutarate + Ammonia + NADH + H+ (R00243, EC 1.4.1.2). Catalysed by glutamate dehydrogenase: HXZ27_25675.
  L-Glutamate <=> Ammonia + 2-Oxoglutarate. L-Glutamate + NADP+ + H2O <=> 2-Oxoglutarate + Ammonia + NADPH + H+ (R00248, EC 1.4.1.13). Catalysed by glutamate synthase (NADPH) large chain: gltB (HXZ27_22400); glutamate synthase (NADPH) small chain: HXZ27_22395.
  L-Glutamine + 2-Oxoglutarate => L-Glutamate. 2 L-Glutamate + NADP+ <=> L-Glutamine + 2-Oxoglutarate + NADPH + H+ (R00114, EC 1.4.1.13). Catalysed by glutamate synthase (NADPH) large chain: gltB; glutamate synthase (NADPH) small chain: HXZ27_22395.
  L-Glutamate => L-Glutamine. ATP + L-Glutamate + Ammonia <=> ADP + Orthophosphate + L-Glutamine (R00253, EC 6.3.1.2). Catalysed by glutamine synthetase: HXZ27_08520, glnA (HXZ27_23345), glnA (HXZ27_23405).
  L-Glutamine => Ammonia + L-Glutamate. L-Glutamine + H2O <=> L-Glutamate + Ammonia (R00256, EC 3.5.1.2, 6.3.5.5). Catalysed by carbamoyl-phosphate synthase large subunit: carB (HXZ27_20545); carbamoyl-phosphate synthase small subunit: carA (HXZ27_20550); phosphoribosylformylglycinamidine synthase subunit PurQ / glutaminase: purQ (HXZ27_00845).
  L-Glutamine => Carbamoyl phosphate. 2 ATP + L-Glutamine + HCO3- + H2O <=> 2 ADP + Orthophosphate + L-Glutamate + Carbamoyl phosphate (R00575, EC 6.3.5.5). Catalysed by carbamoyl-phosphate synthase large subunit: carB; carbamoyl-phosphate synthase small subunit: carA.
  L-Glutamine => D-Glucosamine 6-phosphate. L-Glutamine + D-Fructose 6-phosphate <=> L-Glutamate + D-Glucosamine 6-phosphate (R00768, EC 2.6.1.16). Catalysed by glutamine---fructose-6-phosphate transaminase (isomerizing): HXZ27_26350, glmS (HXZ27_27290).
  L-Glutamine => 5-Phosphoribosylamine. 5-Phosphoribosylamine + Diphosphate + L-Glutamate <=> L-Glutamine + 5-Phospho-alpha-D-ribose 1-diphosphate + H2O (R01072, EC 2.4.2.14). Catalysed by amidophosphoribosyltransferase: HXZ27_00870.
  (S)-1-Pyrroline-5-carboxylate <=> L-Glutamate. (S)-1-Pyrroline-5-carboxylate + NAD+ + 2 H2O <=> L-Glutamate + NADH + H+ (R00707, EC 1.2.1.88). Catalysed by 1-pyrroline-5-carboxylate dehydrogenase: pruA (HXZ27_06580).
  (S)-1-Pyrroline-5-carboxylate <=> L-Glutamate. (S)-1-Pyrroline-5-carboxylate + NADP+ + 2 H2O <=> L-Glutamate + NADPH + H+ (R00708, EC 1.2.1.88). Catalysed by 1-pyrroline-5-carboxylate dehydrogenase: pruA.
  Pyruvate => L-Alanine. L-Alanine + NAD+ + H2O <=> Pyruvate + Ammonia + NADH + H+ (R00396, EC 1.4.1.1). Catalysed by alanine dehydrogenase: ald (HXZ27_15235).
  L-Aspartate => Oxaloacetate. L-Aspartate + H2O + Oxygen <=> Oxaloacetate + Ammonia + Hydrogen peroxide (R00357, EC 1.4.3.16). Catalysed by L-aspartate oxidase: HXZ27_29210.
  L-Aspartate <=> L-Asparagine. ATP + L-Aspartate + L-Glutamine + H2O <=> AMP + Diphosphate + L-Asparagine + L-Glutamate (R00578, EC 6.3.5.4). Catalysed by asparagine synthase (glutamine-hydrolysing): HXZ27_05510, HXZ27_18440, asnB (HXZ27_21640), HXZ27_30680.
  L-Aspartate => N6-(1,2-Dicarboxyethyl)-AMP. GTP + IMP + L-Aspartate <=> GDP + Orthophosphate + N6-(1,2-Dicarboxyethyl)-AMP (R01135, EC 6.3.4.4). Catalysed by adenylosuccinate synthase: HXZ27_00720, HXZ27_00765.
  N6-(1,2-Dicarboxyethyl)-AMP => Fumarate. N6-(1,2-Dicarboxyethyl)-AMP <=> Fumarate + AMP (R01083, EC 4.3.2.2). Catalysed by adenylosuccinate lyase: HXZ27_00825.
  L-Aspartate => N-Carbamoyl-L-aspartate. Carbamoyl phosphate + L-Aspartate <=> Orthophosphate + N-Carbamoyl-L-aspartate (R01397, EC 2.1.3.2). Catalysed by aspartate carbamoyltransferase catalytic subunit: HXZ27_20560.
  L-Aspartate => N-(L-Arginino)succinate. ATP + L-Citrulline + L-Aspartate <=> AMP + Diphosphate + N-(L-Arginino)succinate (R01954, EC 6.3.4.5). Catalysed by argininosuccinate synthase: argG (HXZ27_21505).
  N-(L-Arginino)succinate => Fumarate. N-(L-Arginino)succinate <=> Fumarate + L-Arginine (R01086, EC 4.3.2.1). Catalysed by argininosuccinate lyase: argH (HXZ27_20295), HXZ27_23860.

Compounds on the reference map, across all species:
Ammonia; Pyruvate; L-Glutamate; 2-Oxoglutarate; Oxaloacetate; L-Alanine; Succinate; L-Aspartate; L-Glutamine; Fumarate; L-Asparagine; Citrate; Carbamoyl phosphate; Succinate semialdehyde; 4-Aminobutanoate; D-Glucosamine 6-phosphate; D-Aspartate; N-Carbamoyl-L-aspartate; 2-Oxoglutaramate; N-Acetyl-L-aspartate; 2-Oxosuccinamate; 5-Phosphoribosylamine; N-(L-Arginino)succinate; N6-(1,2-Dicarboxyethyl)-AMP; (S)-1-Pyrroline-5-carboxylate; N-Acetylaspartylglutamate; beta-Citryl-L-glutamate; N-Acetylaspartylglutamylglutamate

The pathway described above: Alanine, aspartate and glutamate metabolism - Micromonospora carbonacea
KEGG pathway mcab00250
Class: Metabolism > Amino acid metabolism

Related pathways:
  Glycolysis / Gluconeogenesis; Citrate cycle (TCA cycle); Arginine biosynthesis; Purine metabolism; Pyrimidine metabolism; Glycine, serine and threonine metabolism; Monobactam biosynthesis; Lysine biosynthesis; Arginine and proline metabolism; Histidine metabolism; beta-Alanine metabolism; Cyanoamino acid metabolism; D-Amino acid metabolism; Glutathione metabolism; Amino sugar and nucleotide sugar metabolism; Pyruvate metabolism; Glyoxylate and dicarboxylate metabolism; Butanoate metabolism; C5-Branched dibasic acid metabolism; Nicotinate and nicotinamide metabolism; Pantothenate and CoA biosynthesis; Porphyrin metabolism; Nitrogen metabolism
